1D-myo-inositol hexakisphosphate biosynthesis III (Spirodela polyrrhiza)

Organism: Vitis vinifera
Source: GrapeCyc enzyme list, placed on PMN pathways by enzyme name (computationally predicted pathway/genome database)

Steps:
1. D-glucopyranose 6-phosphate => 1D-myo-inositol 3-monophosphate (EC 5.5.1.4; MYO-INOSITOL-1-PHOSPHATE-SYNTHASE-RXN)
   enzyme: inositol-3-phosphate synthase, encoded by Vitvi07g01777
2. myo-inositol + ATP => H+ + 1D-myo-inositol 3-monophosphate + ADP (EC 2.7.1.64; MYO-INOSITOL-1-KINASE-RXN)
   enzyme: myo-inositol 3-kinase, encoded by Vitvi06g00640
3. 1D-myo-inositol 3-monophosphate + ATP => H+ + D-myo-inositol (3,4)-bisphosphate + ADP (RXN-7202)
   no enzyme is linked to this step in the database
   follows step 1
4. D-myo-inositol (3,4)-bisphosphate + ATP => H+ + D-myo-inositol (3,4,6)-trisphosphate + ADP (RXN-7203)
   no enzyme is linked to this step in the database
5. D-myo-inositol (3,4,6)-trisphosphate + ATP => H+ + D-myo-inositol (3,4,5,6)-tetrakisphosphate + ADP (RXN-7204)
   no enzyme is linked to this step in the database
6. D-myo-inositol (3,4,5,6)-tetrakisphosphate + ATP => H+ + D-myo-inositol 1,3,4,5,6-pentakisphosphate + ADP (EC 2.7.1.134; 2.7.1.134-RXN)
   enzyme: inositol-tetrakisphosphate 1-kinase, encoded by Vitvi18g00597, Vitvi02g00724, Vitvi16g00097
7. ATP + D-myo-inositol 1,3,4,5,6-pentakisphosphate => ADP + phytate + H+ (EC 2.7.1.158; RXN-7163)
   enzyme: inositol-1,3,4,5,6-pentakisphosphate 2-kinase, encoded by Vitvi18g00994, Vitvi02g00724

Genes (6): Vitvi07g01777, Vitvi06g00640, Vitvi18g00597, Vitvi02g00724, Vitvi16g00097, Vitvi18g00994

Identifier: PWY-4661
Synonyms: lipid-independent phytic acid biosynthesis; lipid-independent InsP6 biosynthesis; lipid-independent phytate biosynthesis; hexakisphosphate biosynthesis (lipid-independent); phytate biosynthesis
Pathway class: Phytate Biosynthesis
Linked pathways: myo-inositol -> myo-inositol biosynthesis
Evidence in the reference record: computational

Summary (from the reference record of this pathway):
General Information: Phytate (phytic acid) is the most abundant myo-inositol phosphate (hexakisphosphate) in plant cells. Phytate serves as a storage form of myo-inositol, phosphate and mineral nutrients for utilization during seed germination and seedling growth. It is deposited within single-membrane storage organelles referred to as protein bodies and is usually present as mixed complexes with minerals (K+, Mg2+, Ca2+, Fe2+, Zn2+) known as phytin [PMID 11590064, 8744268]. Up to 80% of the total seed phosphorus is stored in phytin [PMID 15700415]. Although phytate is found in large quantities in seeds, it is also present in other plant tissues and organs such as pollen, roots, tuber and turions (for review see [PMID 14568069]). The potential of phytate to form very stable complexes with mineral and proteins confers upon this molecule its notorious antinutritional properties. Humans and monogastric animals lack the hydrolytic phytases in their digestive tract. Therefore, the high concentrations of phytate in food grains and its ability to chelate mineral cations compromise mineral absorption. Undigested phytate in animal waste also contributes to eutrophication and environmental phosphorus pollution [PMID 11590064, 11906835]. Currently, little is known of the biosynthesis of phytate. There appears to be several routes of synthesis: a lipid-dependent route which uses Ins(1,4,5)P3 produced from phosphatidylinositol 4,5-biphosphate hydrolysis by phospholipase C, and a lipid-independent route relying on the phosphorylation of myo-inositol or Ins(3)P. This Pathway in Plants: To date the biosynthesis of phytate following this pathway has only been fully reported in the aquatic monocotyledonous plant Spirodela polyrhiza [PMID 8660287] and differs from that reported in the slime mould Dictyostelium discoideum (which goes via Ins(3,4,5)P3 instead of Ins(3,4,6)P3 in this pathway). The sequence of conversions from Ins(3)P1 to phytate has been evidenced by feeding radiolabeled inositol phosphates to Spirodela polyrhiza. No enzymes are available for this organism. Several enzymes have been characterized in maize where this pathway is likely to occur [PMID 15237968, 12586875, 15918884]. Ins(3)P1 can be obtained from two different routes: the conversion of glucose-6-phosphate or myo-inositol. The first reaction is performed by an Ins(3)P1 synthase (MIPS) [PMID 15237968]. The second reaction is catalyzed by a myo-inositol kinase [PMID 15918884]. The enzymes allowing the conversion of Ins(3)P1 to phytate in this pathway have not been characterized in great detail as yet. However a myo-inositol polyphosphate kinase has been detected in maize which phosphorylates Ins(3,4,5,6)P4. Unfortunately, the exact nature of the kinase activity of this enzyme is not yet know as the reaction product have not been characterized [PMID 12586875].
